Organism: Balaenoptera physalus. Proteins placed by automatic annotation (unreviewed entries).

Member: N-acylglucosamine 2-epimerase (EC 5.1.3.8). Genes: E2I00_001944 (A0A643BLV2)
  an N-acyl-D-glucosamine = an N-acyl-D-mannosamine [RHEA:19033]
Other members. Genes: E2I00_009237 (A0A6A1Q2T8)

Pathway: N-acetylneuraminate degradation (amino-sugar metabolism) in Balaenoptera physalus.
